Protein biosynthesis > ribosome biogenesis > small ribosomal subunit (SSU) > SSU proteome > component RPS18
Selaginella moellendorffii, MapMan bin assignment (PLAZA 5.0)

Identifier: 17.1.3.1.20
Parent bin: Protein biosynthesis > ribosome biogenesis > small ribosomal subunit (SSU) > SSU proteome

Genes assigned to this bin (1):
- SMO146G0003
